Organism: Solanum lycopersicum
Source: MapMan bin assignment (MapMan store resource 539)

SsRNA polymerase (2):
Solyc08g075820 LOC101055593

Regulatory protein (11):
- LOC101252104 (SNF2 domain-containing protein CLASSY 3-like)
- Solyc01g060460
- Solyc01g068293
- Solyc01g068297
- Solyc01g068300
- Solyc01g068320
- Solyc02g033050
- Solyc04g054440
- Solyc08g061410
- Solyc08g077610
- Solyc08g077670

Endoribonuclease (1):
- DCL4 (dicer-like protein 4)

Endoribonuclease (4):
Solyc06g048960, Solyc11g008520, Solyc11g008530, Solyc11g008540

DRB4-DRB7.1 dsRNA-binding regulator complex (2):
- DCL4 (dicer-like protein 4)
- LOC101261264 (double-stranded RNA-binding protein 4)

Regulatory protein (1):
AGO7

Stabilization factor (2):
- SGS3 (SGS3-like protein)
- Solyc05g005450

MapMan bin: RNA processing > mRNA silencing > transacting siRNA pathway
Identifier: 16.5.1
Parent bin: RNA processing > mRNA silencing
Child terms with annotated genes: RNA processing > mRNA silencing > transacting siRNA pathway > ssRNA polymerase (RDR6) (2); RNA processing > mRNA silencing > transacting siRNA pathway > regulatory protein (CLSY3/4) (11); RNA processing > mRNA silencing > transacting siRNA pathway > endoribonuclease (DCL4) (1); RNA processing > mRNA silencing > transacting siRNA pathway > endoribonuclease (DCL2) (4); RNA processing > mRNA silencing > transacting siRNA pathway > DRB4-DRB7.1 dsRNA-binding regulator complex (2); RNA processing > mRNA silencing > transacting siRNA pathway > regulatory protein (AGO7) (1); RNA processing > mRNA silencing > transacting siRNA pathway > stabilization factor (SGS3) (2)
